Phospholipid metabolism in Streptomyces sviceus ATCC 29083

Class: Lipid metabolism. Proteins placed by automatic annotation (unreviewed entries).

Member: CDP-diacylglycerol--glycerol-3-phosphate 1-phosphatidyltransferase (EC 2.7.8.5). Genes: SSEG_09497 (B5HYL3)
  a CDP-1,2-diacyl-sn-glycerol + sn-glycerol 3-phosphate = a 1,2-diacyl-sn-glycero-3-phospho-(1'-sn-glycero-3'-phosphate) + CMP + H(+) [RHEA:12593]
Other members. Genes: SSEG_05339 (B5I0Q8)
